Organism: Trichophyton verrucosum HKI 0517. Proteins placed by automatic annotation (unreviewed entries).

Sub-pathway: CO(2) and NH(3) from urea (urease route)
Step 1 of 1: urease (EC 3.5.1.5). Genes: TRV_07970 (D4DL96)
  urea + 2 H2O + H(+) = hydrogencarbonate + 2 NH4(+) [RHEA:20557]

Pathway: urea degradation (nitrogen metabolism) in Trichophyton verrucosum HKI 0517.
